Glycolysis in Intestinimonas butyriciproducens

Class: Carbohydrate degradation. Proteins placed by automatic annotation (unreviewed entries).

Sub-pathway: D-glyceraldehyde 3-phosphate and glycerone phosphate from D-glucose
Step 1 of 4: hexokinase (EC 2.7.1.1). Genes: IB211_02287c (A0A0S2W5R5)
  D-fructose + ATP = D-fructose 6-phosphate + ADP + H(+) [RHEA:16125]
Step 2 of 4: glucose-6-phosphate isomerase (EC 5.3.1.9). Genes: pgi (IB211_00552c, A0A0S2W0Q8)
  alpha-D-glucose 6-phosphate = beta-D-fructose 6-phosphate [RHEA:11816]
Step 3 of 4: diphosphate--fructose-6-phosphate 1-phosphotransferase (EC 2.7.1.90). Genes: pfp (IB211_01812, A0A0S2W4F1)
  beta-D-fructose 6-phosphate + diphosphate = beta-D-fructose 1,6-bisphosphate + phosphate + H(+) [RHEA:13613]
Step 3 of 4: 6-phosphofructokinase (EC 2.7.1.11). Genes: pfkA (IB211_01813c, A0A0S2W4E5)
  beta-D-fructose 6-phosphate + ATP = beta-D-fructose 1,6-bisphosphate + ADP + H(+) [RHEA:16109]

Sub-pathway: D-glyceraldehyde 3-phosphate from glycerone phosphate
Step 1 of 1: triose-phosphate isomerase (EC 5.3.1.1). Genes: tpiA (IB211_02698c, A0A0S2W6V5)
  D-glyceraldehyde 3-phosphate = dihydroxyacetone phosphate [RHEA:18585]

Sub-pathway: pyruvate from D-glyceraldehyde 3-phosphate
Step 2 of 5: phosphoglycerate kinase (EC 2.7.2.3). Genes: pgk (IB211_02699c, A0A0S2W762)
  (2R)-3-phosphoglycerate + ATP = (2R)-3-phospho-glyceroyl phosphate + ADP [RHEA:14801]
Step 3 of 5: phosphoglycerate mutase (2,3-diphosphoglycerate-dependent) (EC 5.4.2.11); phosphoglycerate mutase (2,3-diphosphoglycerate-independent) (EC 5.4.2.12). Genes: gpmI (IB211_02696c, A0A0S2W714)
  (2R)-2-phosphoglycerate = (2R)-3-phosphoglycerate [RHEA:15901]
Step 4 of 5: phosphopyruvate hydratase (EC 4.2.1.11). Genes: eno (IB211_02695c, A0A0S2W6Y7)
  (2R)-2-phosphoglycerate = phosphoenolpyruvate + H2O [RHEA:10164]
Step 5 of 5: pyruvate kinase (EC 2.7.1.40). Genes: IB211_00842 (A0A0S2W1N0)
  pyruvate + ATP = phosphoenolpyruvate + ADP + H(+) [RHEA:18157]
